A KEGG organism pathway
Organism: Actinobacillus suis ATCC 33415 (Prokaryotes > Bacteria > other Gammaproteobacteria > Actinobacillus)
Derived from the reference map by orthology, which does not show that the pathway is active here.

Reaction sequence 1:
Step 1: Pyruvate + Thiamin diphosphate => 2-(alpha-Hydroxyethyl)thiamine diphosphate. Pyruvate + Thiamin diphosphate <=> 2-(alpha-Hydroxyethyl)thiamine diphosphate + CO2 (R00014, EC 1.2.4.1). Catalysed by pyruvate dehydrogenase E1 component: aceE (ASU1_02825).
Step 2: 2-(alpha-Hydroxyethyl)thiamine diphosphate + Enzyme N6-(lipoyl)lysine <=> [Dihydrolipoyllysine-residue acetyltransferase] S-acetyldihydrolipoyllysine + Thiamin diphosphate (R03270, EC 1.2.4.1). Catalysed by pyruvate dehydrogenase E1 component: aceE.
Step 3: [Dihydrolipoyllysine-residue acetyltransferase] S-acetyldihydrolipoyllysine <=> Acetyl-CoA + Enzyme N6-(dihydrolipoyl)lysine. Acetyl-CoA + Enzyme N6-(dihydrolipoyl)lysine <=> CoA + [Dihydrolipoyllysine-residue acetyltransferase] S-acetyldihydrolipoyllysine (R02569, EC 2.3.1.12). Catalysed by pyruvate dehydrogenase E2 component (dihydrolipoyllysine-residue acetyltransferase): aceF (ASU1_02830).
Alternative to steps 1-3: Pyruvate => Acetyl-CoA. Pyruvate + CoA + NAD+ <=> Acetyl-CoA + CO2 + NADH + H+ (R00209, EC 1.2.1.104). Catalysed by pyruvate dehydrogenase E1 component: aceE; dihydrolipoyl dehydrogenase: ASU1_02835; pyruvate dehydrogenase E2 component (dihydrolipoyllysine-residue acetyltransferase): aceF.
Step 4: Enzyme N6-(dihydrolipoyl)lysine <=> Enzyme N6-(lipoyl)lysine. Enzyme N6-(dihydrolipoyl)lysine + NAD+ <=> Enzyme N6-(lipoyl)lysine + NADH + H+ (R07618, EC 1.8.1.4). Catalysed by dihydrolipoyl dehydrogenase: ASU1_02835.

Reaction sequence 2:
Step 1: Acetyl-CoA <=> Acetyl phosphate. Acetyl-CoA + Orthophosphate <=> CoA + Acetyl phosphate (R00230, EC 2.3.1.8). Catalysed by phosphate acetyltransferase: ASU1_03560.
Step 2: Acetyl phosphate <=> Acetate. ATP + Acetate <=> ADP + Acetyl phosphate (R00315, EC 2.7.2.1). Catalysed by acetate kinase: ASU1_03555.

Reaction sequence 3:
Step 1: Phosphoenolpyruvate + CO2 => Oxaloacetate. Orthophosphate + Oxaloacetate <=> H2O + Phosphoenolpyruvate + CO2 (R00345, EC 4.1.1.31). Catalysed by phosphoenolpyruvate carboxylase: ASU1_05365.
Step 2: Oxaloacetate <=> (S)-Malate. (S)-Malate + NAD+ <=> Oxaloacetate + NADH + H+ (R00342, EC 1.1.1.37). Catalysed by malate dehydrogenase: ASU1_00275.

Further reactions:
(S)-Malate <=> Pyruvate + CO2. (S)-Malate + NADP+ <=> Pyruvate + CO2 + NADPH + H+ (R00216, EC 1.1.1.40). Catalysed by malate dehydrogenase (oxaloacetate-decarboxylating)(NADP+): ASU1_04165.
Pyruvate <=> Phosphoenolpyruvate. ATP + Pyruvate + H2O <=> AMP + Phosphoenolpyruvate + Orthophosphate (R00199, EC 2.7.9.2). Catalysed by pyruvate, water dikinase: ASU1_08295.
Phosphoenolpyruvate => Pyruvate. ATP + Pyruvate <=> ADP + Phosphoenolpyruvate (R00200, EC 2.7.1.40). Catalysed by pyruvate kinase: ASU1_06115.
Acetyl phosphate => Acetate. Acetyl phosphate + H2O <=> Acetate + Orthophosphate (R00317, EC 3.6.1.7). Catalysed by acylphosphatase: ASU1_06465.
Acetyl-CoA + Formate <=> Pyruvate. Acetyl-CoA + Formate <=> CoA + Pyruvate (R00212, EC 2.3.1.54). Catalysed by formate C-acetyltransferase: ASU1_01125.
Acetyl-CoA => Malonyl-CoA. ATP + Acetyl-CoA + HCO3- <=> ADP + Orthophosphate + Malonyl-CoA (R00742, EC 6.4.1.2). Catalysed by acetyl-CoA carboxylase, biotin carboxylase subunit: ASU1_07940; acetyl-CoA carboxylase carboxyl transferase subunit alpha: ASU1_08740; acetyl-CoA carboxylase carboxyl transferase subunit beta: ASU1_03635; acetyl-CoA carboxylase biotin carboxyl carrier protein: ASU1_07935.
Acetyl-CoA => alpha-Isopropylmalate. alpha-Isopropylmalate + CoA <=> Acetyl-CoA + 3-Methyl-2-oxobutanoic acid + H2O (R01213, EC 2.3.3.13). Catalysed by 2-isopropylmalate synthase: ASU1_05265.
Pyruvate <=> (R)-Lactate. (R)-Lactate + Quinone <=> Pyruvate + Hydroquinone (R11591, EC 1.1.5.12). Catalysed by D-lactate dehydrogenase (quinone): ASU1_03570.
(R)-Lactate <=> Pyruvate. (R)-Lactate + NAD+ <=> Pyruvate + NADH + H+ (R00704, EC 1.1.1.28). Catalysed by D-lactate dehydrogenase (quinone): ASU1_03570; D-lactate dehydrogenase: ASU1_06745.
Oxaloacetate <=> Phosphoenolpyruvate. ATP + Oxaloacetate <=> ADP + Phosphoenolpyruvate + CO2 (R00341, EC 4.1.1.49). Catalysed by phosphoenolpyruvate carboxykinase (ATP): ASU1_02675.
Phosphoenolpyruvate => Pyruvate. Nucleoside triphosphate + Pyruvate <=> NDP + Phosphoenolpyruvate (R02320, EC 2.7.1.40). Catalysed by pyruvate kinase: ASU1_06115.
Oxaloacetate => Pyruvate. Oxaloacetate + 2 Sodium cation <=> Pyruvate + CO2 + 2 Sodium cation (R12212, EC 7.2.4.2). Catalysed by oxaloacetate decarboxylase (Na+ extruding) subunit alpha: ASU1_10915; oxaloacetate decarboxylase (Na+ extruding) subunit gamma: ASU1_10920; carboxybiotin decarboxylase: ASU1_10910.
(S)-Malate <=> Fumarate. (S)-Malate <=> Fumarate + H2O (R01082, EC 4.2.1.2). Catalysed by fumarate hydratase, class II: fumC (ASU1_08695).
Fumarate => Succinate. Quinone + Succinate <=> Hydroquinone + Fumarate (R02164, EC 1.3.5.1). Catalysed by succinate dehydrogenase flavoprotein subunit: ASU1_10290; succinate dehydrogenase iron-sulfur subunit: ASU1_10295; succinate dehydrogenase subunit C: ASU1_10300; succinate dehydrogenase subunit D: ASU1_10305.
(S)-Malate <=> Oxaloacetate. (S)-Malate + FAD <=> Oxaloacetate + FADH2 (R01257, EC 1.1.5.4). Catalysed by malate dehydrogenase (quinone): ASU1_08975.
(S)-Lactate => Pyruvate. (S)-Lactate + 2 Ferricytochrome c <=> Pyruvate + 2 Ferrocytochrome c + 2 H+ (R00196, EC 1.1.2.3). Catalysed by L-lactate dehydrogenase (cytochrome): lldD (ASU1_08970).
Ethanol <=> Acetaldehyde. Ethanol + NADP+ <=> Acetaldehyde + NADPH + H+ (R00746, EC 1.1.1.2). Catalysed by alcohol dehydrogenase (NADP+): ASU1_08830.
Acetaldehyde <=> Acetyl-CoA. Acetaldehyde + CoA + NAD+ <=> Acetyl-CoA + NADH + H+ (R00228, EC 1.2.1.10). Catalysed by acetaldehyde dehydrogenase / alcohol dehydrogenase: ASU1_01525.
Acetaldehyde <=> Acetate. Acetaldehyde + NAD+ + H2O <=> Acetate + NADH + H+ (R00710, EC 1.2.1.3). Catalysed by aldehyde dehydrogenase (NAD+): ASU1_07770, ASU1_11175.
Ethanol <=> Acetaldehyde. Ethanol + NAD+ <=> Acetaldehyde + NADH + H+ (R00754, EC 1.1.1.1). Catalysed by S-(hydroxymethyl)glutathione dehydrogenase / alcohol dehydrogenase: ASU1_10880; acetaldehyde dehydrogenase / alcohol dehydrogenase: ASU1_01525; alcohol dehydrogenase, propanol-preferring: ASU1_07480.
(R)-S-Lactoylglutathione => (R)-Lactate. (R)-S-Lactoylglutathione + H2O <=> Glutathione + (R)-Lactate (R01736, EC 3.1.2.6). Catalysed by hydroxyacylglutathione hydrolase: ASU1_02440, ASU1_06575.
(R)-S-Lactoylglutathione <=> Methylglyoxal. (R)-S-Lactoylglutathione <=> Glutathione + Methylglyoxal (R02530, EC 4.4.1.5). Catalysed by lactoylglutathione lyase: ASU1_01035.

Compounds on the reference map, across all species:
Pyruvate; Acetyl-CoA; Acetate; Oxaloacetate; Succinate; Formate; Thiamin diphosphate; Phosphoenolpyruvate; Malonyl-CoA; Acetaldehyde; Fumarate; (S)-Malate; (S)-Lactate; Acetyl phosphate; (R)-Lactate; Acetoacetyl-CoA; (S)-Lactaldehyde; Ethanol; Methylglyoxal; (R)-Lactaldehyde; (R)-2-Hydroxybutane-1,2,4-tricarboxylate; (R)-2-Ethylmalate; alpha-Isopropylmalate; Acetylenedicarboxylate; (R)-S-Lactoylglutathione; 2-Hydroxyethylenedicarboxylate; 2-(alpha-Hydroxyethyl)thiamine diphosphate; Acetyl adenylate; 2-Propylmalate; Enzyme N6-(lipoyl)lysine; Enzyme N6-(dihydrolipoyl)lysine; [Dihydrolipoyllysine-residue acetyltransferase] S-acetyldihydrolipoyllysine

This pathway is Pyruvate metabolism - Actinobacillus suis ATCC 33415.
KEGG pathway ass00620
Class: Metabolism > Carbohydrate metabolism

Modules complete in this genome:
Phosphate acetyltransferase-acetate kinase pathway, acetyl-CoA => acetate (M00579)
CAM (Crassulacean acid metabolism), dark (M00168)
Pyruvate oxidation, pyruvate => acetyl-CoA (M00307)

Related pathways:
Glycolysis / Gluconeogenesis; Citrate cycle (TCA cycle); Fatty acid biosynthesis; Alanine, aspartate and glutamate metabolism; Glycine, serine and threonine metabolism; Valine, leucine and isoleucine biosynthesis; Lysine biosynthesis; Glyoxylate and dicarboxylate metabolism; Propanoate metabolism; Butanoate metabolism; Nicotinate and nicotinamide metabolism
